One subsystem of EMBL GEMs Legionella quinlivanii CDC 1442 AUS E, a genome-scale metabolic model of Legionella quinlivanii CDC 1442 AUS E: 6 reactions and 5 genes.
The model file names no subsystems; reactions are grouped by the subsystem or pathway that their identifiers have in BiGG, VMH, KEGG or MetaCyc, so a group may be only a fragment of its pathway.

1. 4 Hydroxyphenylpyruvateoxygen oxidoreductase, EC 1.13.11.27
   3-(4-Hydroxyphenyl)pyruvate + O2 → CO2 + Homogentisate  (cytosol)
   Genes: WP_058507880.1 or WP_058508654.1

2. Homogentisateoxygen 1 2 oxidoreductase  decyclizing, EC 1.13.11.5
   O2 + Homogentisate → H+ + 4 Maleylacetoacetate  (cytosol)
   Genes: WP_058507480.1

3. Maleylacetoacetate isomerase, EC 5.2.1.2
   4 Maleylacetoacetate → 4 Fumarylacetoacetate  (cytosol)
   Genes: WP_058508652.1

4. Fumarylacetoacetase, EC 3.7.1.2
   H2O + 4 Fumarylacetoacetate → Acetoacetate + Fumarate + H+  (cytosol)

5. 2-hydroxyhepta-2,4-diene-1,7-dioate isomerase
   2-Hydroxyhepta-2-4-dienedioate ⇌ 2-Oxohept-3-ene-1,7-dioate  (cytosol)
   Genes: WP_058506805.1

6. 2-oxo-hept-3-ene-1,7-dioate hydratase, EC 4.2.1.-
   H2O + 2-Oxohept-3-ene-1,7-dioate → 2,4-Dihydroxyhept-2-enedioate  (cytosol)

Genes: WP_058507880.1, WP_058508654.1, WP_058507480.1, WP_058506805.1, WP_058508652.1

Subsystem: Tyrosine metabolism